# Riboflavin metabolism - Candidatus Desulfovibrio trichonymphae
KEGG pathway dtr00740
Organism: Candidatus Desulfovibrio trichonymphae (Prokaryotes > Bacteria > Thermodesulfobacteriota > Desulfovibrio)
Projected from a reference pathway through KEGG orthologs, so not all of it need apply to this organism.
Class: Metabolism > Metabolism of cofactors and vitamins

Riboflavin biosynthesis, plants and bacteria, GTP => riboflavin/FMN/FAD (module M00125, partly present)
1. GTP => 2,5-Diamino-6-(5-phospho-D-ribosylamino)pyrimidin-4(3H)-one. GTP + 4 H2O <=> Formate + 2,5-Diamino-6-(5-phospho-D-ribosylamino)pyrimidin-4(3H)-one + 2 Orthophosphate (R00425, EC 3.5.4.25). Catalysed by 3,4-dihydroxy 2-butanone 4-phosphate synthase / GTP cyclohydrolase II: ribBA (RSDT_0872).
2. 2,5-Diamino-6-(5-phospho-D-ribosylamino)pyrimidin-4(3H)-one => 5-Amino-6-(5'-phosphoribosylamino)uracil. 2,5-Diamino-6-(5-phospho-D-ribosylamino)pyrimidin-4(3H)-one + H2O <=> 5-Amino-6-(5'-phosphoribosylamino)uracil + Ammonia (R03459, EC 3.5.4.26). Catalysed by diaminohydroxyphosphoribosylaminopyrimidine deaminase / 5-amino-6-(5-phosphoribosylamino)uracil reductase: ribD (RSDT_0839).
3. 5-Amino-6-(5'-phosphoribosylamino)uracil => 5-Amino-6-(5'-phospho-D-ribitylamino)uracil. 5-Amino-6-(5'-phospho-D-ribitylamino)uracil + NADP+ <=> 5-Amino-6-(5'-phosphoribosylamino)uracil + NADPH + H+ (R03458, EC 1.1.1.193). Catalysed by diaminohydroxyphosphoribosylaminopyrimidine deaminase / 5-amino-6-(5-phosphoribosylamino)uracil reductase: ribD.
4. 5-Amino-6-(5'-phospho-D-ribitylamino)uracil => 5-Amino-6-(1-D-ribitylamino)uracil. Reaction R07280. No gene is listed for this step.
5. New starting compound: D-Ribulose 5-phosphate => L-3,4-Dihydroxybutan-2-one 4-phosphate. D-Ribulose 5-phosphate <=> L-3,4-Dihydroxybutan-2-one 4-phosphate + Formate (R07281, EC 4.1.99.12). Catalysed by 3,4-dihydroxy 2-butanone 4-phosphate synthase / GTP cyclohydrolase II: ribBA.
6. 5-Amino-6-(1-D-ribitylamino)uracil + L-3,4-Dihydroxybutan-2-one 4-phosphate => 6,7-Dimethyl-8-(D-ribityl)lumazine. 5-Amino-6-(1-D-ribitylamino)uracil + L-3,4-Dihydroxybutan-2-one 4-phosphate <=> 6,7-Dimethyl-8-(D-ribityl)lumazine + 2 H2O + Orthophosphate (R04457, EC 2.5.1.78). Catalysed by 6,7-dimethyl-8-ribityllumazine synthase: ribH (RSDT_0837).
7. 6,7-Dimethyl-8-(D-ribityl)lumazine => Riboflavin. 2 6,7-Dimethyl-8-(D-ribityl)lumazine <=> Riboflavin + 5-Amino-6-(1-D-ribitylamino)uracil (R00066, EC 2.5.1.9). Catalysed by riboflavin synthase: ribE (RSDT_0838).
8. Riboflavin => FMN. ATP + Riboflavin <=> ADP + FMN (R00549, EC 2.7.1.26). Catalysed by riboflavin kinase: ribC (RSDT_0686); riboflavin kinase / FMN adenylyltransferase: ribF (RSDT_0687).
9. FMN => FAD. ATP + FMN <=> Diphosphate + FAD (R00161, EC 2.7.7.2). Catalysed by riboflavin kinase / FMN adenylyltransferase: ribF.

Further reactions
* Dimethylallyl phosphate + Reduced FMN => Prenylated FMNH2. Dimethylallyl phosphate + Reduced FMN <=> Prenylated FMNH2 + Orthophosphate (R11225, EC 2.5.1.129). Catalysed by flavin prenyltransferase: ubiX (RSDT_0422).
